Organism: Christensenella minuta. Proteins placed by automatic annotation (unreviewed entries).

Sub-pathway: S-adenosyl-L-methionine from L-methionine
Step 1 of 1: methionine adenosyltransferase (EC 2.5.1.6). Genes: metK (HMPREF3293_01818, A0A136Q3I7)
  L-methionine + ATP + H2O = S-adenosyl-L-methionine + phosphate + diphosphate [RHEA:21080]

Pathway: S-adenosyl-L-methionine biosynthesis (amino-acid biosynthesis) in Christensenella minuta.
